Ubiquinone and other terpenoid-quinone biosynthesis - Sciurus carolinensis (gray squirrel)
KEGG pathway ncar00130
Organism: Sciurus carolinensis (gray squirrel) (Eukaryotes > Animals > Mammals > Rodents)
The steps and any description are KEGG's general ones. This genome's genes are matched to them by orthology.
Class: Metabolism > Metabolism of cofactors and vitamins

Ubiquinone biosynthesis, eukaryotes, 4-hydroxybenzoate + polyprenyl-PP => ubiquinone (module M00128, complete in this genome):
1) 4-Hydroxybenzoate + all-trans-Polyprenyl diphosphate => 4-Hydroxy-3-polyprenylbenzoate. all-trans-Polyprenyl diphosphate + 4-Hydroxybenzoate <=> 4-Hydroxy-3-polyprenylbenzoate + Diphosphate (R05000, EC 2.5.1.39). Catalysed by 4-hydroxybenzoate polyprenyltransferase: Coq2 (124994132).
2) 4-Hydroxy-3-polyprenylbenzoate => 3,4-Dihydroxy-5-polyprenylbenzoate. 4-Hydroxy-3-polyprenylbenzoate + 2 Reduced [2Fe-2S] ferredoxin + Oxygen + 2 H+ <=> 3,4-Dihydroxy-5-polyprenylbenzoate + 2 Oxidized [2Fe-2S] ferredoxin + H2O (R08770, EC 1.14.15.45). Catalysed by 4-hydroxy-3-polyprenylbenzoate 5-hydroxylase / 2-methoxy-6-polyprenylphenol 4-hydroxylase: Coq6 (124976688).
3) 3,4-Dihydroxy-5-polyprenylbenzoate => 3-Methoxy-4-hydroxy-5-polyprenylbenzoate. 3,4-Dihydroxy-5-polyprenylbenzoate + S-Adenosyl-L-methionine <=> 3-Methoxy-4-hydroxy-5-polyprenylbenzoate + S-Adenosyl-L-homocysteine (R08771, EC 2.1.1.114). Catalysed by polyprenyldihydroxybenzoate methyltransferase / 3-demethylubiquinol 3-O-methyltransferase: Coq3 (124989051).
4) 3-Methoxy-4-hydroxy-5-polyprenylbenzoate => 2-Polyprenyl-6-methoxyphenol. 3-Methoxy-4-hydroxy-5-polyprenylbenzoate <=> 2-Polyprenyl-6-methoxyphenol + CO2 (R08772, EC 4.1.1.130). Catalysed by 4-hydroxy-3-methoxy-5-polyprenylbenzoate decarboxylase: Coq4 (124964462).
5) 2-Polyprenyl-6-methoxyphenol => 2-Methoxy-6-all-trans-polyprenyl-1,4-benzoquinol. 2-Polyprenyl-6-methoxyphenol + 2 Reduced [2Fe-2S] ferredoxin + Oxygen + 2 H+ <=> 2-Methoxy-6-all-trans-polyprenyl-1,4-benzoquinol + 2 Oxidized [2Fe-2S] ferredoxin + H2O (R13426, EC 1.14.15.46). Catalysed by 4-hydroxy-3-polyprenylbenzoate 5-hydroxylase / 2-methoxy-6-polyprenylphenol 4-hydroxylase: Coq6.
6) 2-Methoxy-6-all-trans-polyprenyl-1,4-benzoquinol => 5-Methoxy-2-methyl-3-(all-trans-polyprenyl)benzene-1,4-diol. S-Adenosyl-L-methionine + 2-Methoxy-6-all-trans-polyprenyl-1,4-benzoquinol <=> S-Adenosyl-L-homocysteine + 5-Methoxy-2-methyl-3-(all-trans-polyprenyl)benzene-1,4-diol (R09737, EC 2.1.1.201). Catalysed by 2-methoxy-6-polyprenyl-1,4-benzoquinol methylase: Coq5 (124990325).
7) 5-Methoxy-2-methyl-3-(all-trans-polyprenyl)benzene-1,4-diol <=> 2-Polyprenyl-3-methyl-6-methoxy-1,4-benzoquinone. Reaction R13456. No gene is listed for this step.
8) 2-Polyprenyl-3-methyl-6-methoxy-1,4-benzoquinone => 2-Polyprenyl-3-methyl-5-hydroxy-6-methoxy-1,4-benzoquinone. 2-Polyprenyl-3-methyl-6-methoxy-1,4-benzoquinone + NADH + Oxygen <=> 2-Polyprenyl-3-methyl-5-hydroxy-6-methoxy-1,4-benzoquinone + NAD+ + H2O (R13408, EC 1.14.13.253). Catalysed by 3-demethoxyubiquinone 3-hydroxylase (NADH): 124962460, Coq7 (124970408).
9) 2-Polyprenyl-3-methyl-5-hydroxy-6-methoxy-1,4-benzoquinone <=> Ubiquinone. 2-Polyprenyl-3-methyl-5-hydroxy-6-methoxy-1,4-benzoquinone + S-Adenosyl-L-methionine <=> Ubiquinone + S-Adenosyl-L-homocysteine (R08781, EC 2.1.1.64). Catalysed by polyprenyldihydroxybenzoate methyltransferase / 3-demethylubiquinol 3-O-methyltransferase: Coq3.

Further reactions:
- 5-Methoxy-2-methyl-3-(all-trans-polyprenyl)benzene-1,4-diol => 3-Demethylubiquinol. 5-Methoxy-2-methyl-3-(all-trans-polyprenyl)benzene-1,4-diol + Reduced acceptor + Oxygen <=> 3-Demethylubiquinol + Acceptor + H2O (R12067, EC 1.14.99.60). Catalysed by 3-demethoxyubiquinol 3-hydroxylase: 124962460, Coq7.
- Phylloquinol => Vitamin K1 epoxide. Gla protein + Vitamin K1 epoxide + H2O <=> Gla protein precursor + Phylloquinol + CO2 + Oxygen (R05144, EC 4.1.1.90). Catalysed by vitamin K-dependent gamma-carboxylase: Ggcx (124963392).
- Vitamin K1 epoxide => Phylloquinone. Phylloquinone + Oxidized dithiothreitol + H2O <=> Vitamin K1 epoxide + Dithiothreitol (R03511, EC 1.17.4.4). Catalysed by vitamin-K-epoxide reductase (warfarin-sensitive): Vkorc1l1 (124969992), Vkorc1 (124970058).
- Phylloquinone => Phylloquinol. Phylloquinone + NADH + H+ <=> Phylloquinol + NAD+ (R03816, EC 1.6.5.2). Catalysed by NAD(P)H dehydrogenase (quinone): Nqo1 (124967413).
- Links 2-Polyprenyl-3-methyl-6-methoxy-1,4-benzoquinone and 2-Polyprenyl-3-methyl-5-hydroxy-6-methoxy-1,4-benzoquinone. 2-Polyprenyl-3-methyl-6-methoxy-1,4-benzoquinone + Reduced acceptor + Oxygen <=> 2-Polyprenyl-3-methyl-5-hydroxy-6-methoxy-1,4-benzoquinone + Acceptor + H2O (R08775, EC 1.14.13.-). Catalysed by 3-demethoxyubiquinol 3-hydroxylase: 124962460, Coq7.
- Menaquinol => 2,3-Epoxymenaquinone. 2,3-Epoxymenaquinone + Gla protein + H2O <=> Menaquinol + Gla protein precursor + CO2 + Oxygen (R09991, EC 4.1.1.90). Catalysed by vitamin K-dependent gamma-carboxylase: Ggcx.
- 2,3-Epoxymenaquinone => Menaquinone. 2,3-Epoxymenaquinone + Dithiothreitol <=> Menaquinone + Oxidized dithiothreitol + H2O (R09992, EC 1.17.4.4). Catalysed by vitamin-K-epoxide reductase (warfarin-sensitive): Vkorc1l1, Vkorc1.
- Menaquinone => Menaquinol. Menaquinone + H+ + NADH <=> Menaquinol + NAD+ (R02964, EC 1.6.5.2). Catalysed by NAD(P)H dehydrogenase (quinone): Nqo1.
- L-Tyrosine => 3-(4-Hydroxyphenyl)pyruvate. L-Tyrosine + 2-Oxoglutarate <=> 3-(4-Hydroxyphenyl)pyruvate + L-Glutamate (R00734, EC 2.6.1.5). Catalysed by tyrosine aminotransferase: Tat (124967568).
- 3-(4-Hydroxyphenyl)pyruvate => Homogentisate. 3-(4-Hydroxyphenyl)pyruvate + Oxygen <=> Homogentisate + CO2 (R02521, EC 1.13.11.27). Catalysed by 4-hydroxyphenylpyruvate dioxygenase: Hpd (124991766).
- 2-Hexaprenyl-3-methyl-5-hydroxy-6-methoxy-1,4-benzoquinone => Ubiquinone. 2-Hexaprenyl-3-methyl-5-hydroxy-6-methoxy-1,4-benzoquinone + S-Adenosyl-L-methionine <=> Ubiquinone-6 + S-Adenosyl-L-homocysteine (R02175, EC 2.1.1.64). Catalysed by polyprenyldihydroxybenzoate methyltransferase / 3-demethylubiquinol 3-O-methyltransferase: Coq3.
- S-Adenosyl-L-methionine + 3-Demethylubiquinone-9 <=> S-Adenosyl-L-homocysteine + Ubiquinone-9 (R07235, EC 2.1.1.64). Catalysed by polyprenyldihydroxybenzoate methyltransferase / 3-demethylubiquinol 3-O-methyltransferase: Coq3.
- 2-Polyprenyl-6-methoxyphenol + Oxygen <=> 2-Polyprenyl-6-methoxy-1,4-benzoquinone + H2O (R08773, EC 1.14.13.-). Catalysed by 4-hydroxy-3-polyprenylbenzoate 5-hydroxylase / 2-methoxy-6-polyprenylphenol 4-hydroxylase: Coq6.
- 2-Polyprenyl-6-methoxy-1,4-benzoquinone + S-Adenosyl-L-methionine <=> 2-Polyprenyl-3-methyl-6-methoxy-1,4-benzoquinone + S-Adenosyl-L-homocysteine (R08774). Catalysed by 2-methoxy-6-polyprenyl-1,4-benzoquinol methylase: Coq5.

Modules complete in this genome:
- Ubiquinone biosynthesis, eukaryotes, 4-hydroxybenzoate + polyprenyl-PP => ubiquinone (M00128)
